One subsystem of Path2Models BMID000000141434, a genome-scale metabolic model of Sordaria macrospora (strain ATCC MYA-333 / DSM 997 / K(L3346) / K-hell): 11 reactions and 10 genes.
The model assigns no subsystems; reactions are grouped by the KEGG pathway of their KEGG reaction, so a group may be only a fragment of its pathway. Arrows are two-way because the pipeline did not curate directions.

1. 4-Hydroxyphenylpyruvate:oxygen oxidoreductase (hydroxylating,decarboxylating), EC 1.13.11.27
   CO(2) + homogentisate ⇌ 3-(4-hydroxyphenyl)pyruvate + dioxygen  (intracellular)
   Genes: SMAC_02511 or SMAC_07402

2. L-tyrosine:2-oxoglutarate aminotransferase, EC 2.6.1.1, 2.6.1.5, 2.6.1.57, 2.6.1.9
   2-oxoglutarate + L-tyrosine zwitterion ⇌ 3-(4-hydroxyphenyl)pyruvate + L-glutamate  (intracellular)
   Genes: SMAC_04612 or SMAC_01203 or SMAC_08142 or SMAC_00990

3. R08773, EC 1.14.13.-
   H2O + 2-Polyprenyl-6-methoxy-1,4-benzoquinone ⇌ dioxygen + 2-Polyprenyl-6-methoxyphenol  (intracellular)
   Genes: SMAC_05826

4. R04982, EC 1.14.13.-
   H2O + 2-hexaprenyl-6-methoxy-1,4-benzoquinone ⇌ dioxygen + 2-hexaprenyl-6-methoxyphenol  (intracellular)
   Genes: SMAC_05826

5. R08775, EC 1.14.13.-
   H2O + NADP(+) + 2-Polyprenyl-3-methyl-5-hydroxy-6-methoxy-1,4-benzoquinone ⇌ H(+) + dioxygen + NADPH + 2-Polyprenyl-3-methyl-6-methoxy-1,4-benzoquinone  (intracellular)
   Genes: SMAC_06128

6. R08774, EC 2.1.1.201
   S-adenosyl-L-homocysteine + 2-Polyprenyl-3-methyl-6-methoxy-1,4-benzoquinone ⇌ S-adenosyl-L-methionine + 2-Polyprenyl-6-methoxy-1,4-benzoquinone  (intracellular)
   Genes: SMAC_00682

7. R04983, EC 2.1.1.201
   H(+) + S-adenosyl-L-homocysteine + 2-Hexaprenyl-3-methyl-6-methoxy-1,4-benzoquinone ⇌ S-adenosyl-L-methionine + 2-hexaprenyl-6-methoxy-1,4-benzoquinone  (intracellular)
   Genes: SMAC_00682

8. R04984, EC 1.14.13.-
   H(+) + H2O + NADP(+) + 2-Hexaprenyl-3-methyl-5-hydroxy-6-methoxy-1,4-benzoquinone ⇌ H(+) + dioxygen + NADPH + 2-Hexaprenyl-3-methyl-6-methoxy-1,4-benzoquinone  (intracellular)
   Genes: SMAC_06128

9. Polyisopentenylpyrolinate:4-hydroxybenzoate nonaprenyltransferase, EC 2.5.1.-, 2.5.1.39
   H(+) + diphosphate(3-) + 4-Hydroxy-3-polyprenylbenzoate ⇌ 4-hydroxybenzoate + all-trans-Polyprenyl diphosphate  (intracellular)
   Genes: SMAC_02313

10. R05616, EC 2.5.1.-, 2.5.1.39
   all-trans-Hexaprenyl diphosphate + 4-hydroxybenzoate ⇌ diphosphate(3-) + 3-hexaprenyl-4-hydroxybenzoate  (intracellular)
   Genes: SMAC_02313

11. solanesyl-diphosphate:4-hydroxybenzoate nonaprenyltransferase, EC 2.5.1.39
   H(+) + diphosphate(3-) + nonaprenyl-4-hydroxybenzoate ⇌ 4-hydroxybenzoate + Solanesyl diphosphate  (intracellular)
   Genes: SMAC_02313

Genes: SMAC_02313, SMAC_02511, SMAC_07402, SMAC_04612, SMAC_01203, SMAC_08142, SMAC_00990, SMAC_05826, SMAC_00682, SMAC_06128

Subsystem: Ubiquinone and other terpenoid-quinone biosynthesis